# Starch and sucrose metabolism - Saccoglossus kowalevskii (acorn worm)
KEGG pathway sko00500
Organism: Saccoglossus kowalevskii (acorn worm) (Eukaryotes > Animals > other Deuterostomes > Hemichordates)
Derived from the reference map by orthology, which does not show that the pathway is active here.
Class: Metabolism > Carbohydrate metabolism

[Glycogen degradation, glycogen => glucose-6P (module M00855, complete in this genome)]
1. Starch => D-Glucose 1-phosphate. Starch + Orthophosphate <=> Amylose + D-Glucose 1-phosphate (R02111, EC 2.4.1.1). Catalysed by glycogen phosphorylase: 100369263; glycogen debranching enzyme: 102803842.
2. D-Glucose 1-phosphate <=> D-Glucose 6-phosphate (R08639, EC 5.4.2.2). Catalysed by phosphoglucomutase: PGM1 (100367965).

[Glycogen biosynthesis, glucose-1P => glycogen/starch (module M00854, partly present)]
1. D-Glucose 1-phosphate => UDP-glucose. UTP + D-Glucose 1-phosphate <=> Diphosphate + UDP-glucose (R00289, EC 2.7.7.9). Catalysed by UTP--glucose-1-phosphate uridylyltransferase: 100367761.
2. UDP-glucose => Amylose. UDP-glucose + Amylose <=> UDP + Amylose (R00292, EC 2.4.1.11). Catalysed by glycogen synthase: 100368259.
3. From the substrate of step 1: D-Glucose 1-phosphate => ADP-glucose. Reaction R00948. No gene is listed for this step.
4. ADP-glucose => Amylose. Reaction R02421. No gene is listed for this step.
5. Amylose <=> Starch (R02110, EC 2.4.1.18). Catalysed by 1,4-alpha-glucan branching enzyme: 100376863.

[Further reactions]
- D-Glucose => D-Glucose 6-phosphate. ATP + D-Glucose <=> ADP + D-Glucose 6-phosphate (R00299, EC 2.7.1.1). Catalysed by hexokinase: 100367443, 100376318, 102807062.
- D-Glucose 6-phosphate => D-Glucose. D-Glucose 6-phosphate + H2O <=> D-Glucose + Orthophosphate (R00303, EC 3.1.3.9). Catalysed by glucose-6-phosphatase: 100376431.
- alpha,alpha-Trehalose => D-Glucose. alpha,alpha-Trehalose + H2O <=> 2 D-Glucose (R00010, EC 3.2.1.28). Catalysed by alpha,alpha-trehalase: 100370866.
- D-Glucose 6-phosphate <=> D-Fructose 6-phosphate (R00771, EC 5.3.1.9). Catalysed by glucose-6-phosphate isomerase: 100366799.
- Cellobiose => D-Glucose. Cellobiose + H2O <=> 2 D-Glucose (R00306, EC 3.2.1.21). Catalysed by beta-glucosidase: 100375100, 100375243, 100375395, 102810079.
- Cellulose => Cellodextrin. Cellulose + H2O <=> Cellulose + Cellodextrin (R11307, EC 3.2.1.4). Catalysed by endoglucanase: 100366322, 100366354, 100366476, 100366609, 100366625, 100366775, 100366933, 100367086, 100367234, 100367298, 100368289, 100368759, 100369019, 100369156, 100369168, 100369592, 100370138, 100370376, 100371930, 100372073, 100372083, 100372223, 100372405, 100372555, 100372704, 100373055, 100373202, 100373700, 100373766, 100373847, 100374001, 100375334, 100376002, 100378239, 100378687, 100378958, 100378966, 102803769, 102805135, 102806324, 102808624, 102809254, 102810129.
- Cellodextrin => Cellobiose + D-Glucose. Cellodextrin + (n-2) H2O <=> (n-2) D-Glucose + Cellobiose (R02887, EC 3.2.1.21). Catalysed by beta-glucosidase: 100375100, 100375243, 100375395, 102810079.
- Cellodextrin <=> Cellobiose (R11308, EC 3.2.1.4). Catalysed by endoglucanase: 100366322, 100366354, 100366476, 100366609, 100366625, 100366775, 100366933, 100367086, 100367234, 100367298, 100368289, 100368759, 100369019, 100369156, 100369168, 100369592, 100370138, 100370376, 100371930, 100372073, 100372083, 100372223, 100372405, 100372555, 100372704, 100373055, 100373202, 100373700, 100373766, 100373847, 100374001, 100375334, 100376002, 100378239, 100378687, 100378958, 100378966, 102803769, 102805135, 102806324, 102808624, 102809254, 102810129.
- Starch => D-Glucose. Starch + H2O <=> D-Glucose + Starch (R01790, EC 3.2.1.3). Catalysed by maltase-glucoamylase: 102809918.
- Starch <=> Dextrin + Maltose (R02112, EC 3.2.1.1). Catalysed by alpha-amylase: 100368762, 100368917, 100371576, 100373576, 102801598, 102801712, 102802590.
- Maltose => D-Glucose. Maltose + H2O <=> 2 D-Glucose (R00028, EC 3.2.1.20). Catalysed by alpha-glucosidase: 100372667, 102801232; maltase-glucoamylase: 102809918; lysosomal alpha-glucosidase: 100366661, 100371743, 100372586, 102804585.
- Dextrin => D-Glucose. Dextrin + H2O <=> D-Glucose + Dextrin (R01791, EC 3.2.1.3). Catalysed by maltase-glucoamylase: 102809918.
- Maltodextrin => Maltose. Maltodextrin + H2O <=> Maltose (R11262, EC 3.2.1.1). Catalysed by alpha-amylase: 100368762, 100368917, 100371576, 100373576, 102801598, 102801712, 102802590.
- UDP-glucose => D-Glucose 1-phosphate. UDP-glucose + H2O <=> UMP + D-Glucose 1-phosphate (R00287, EC 3.6.1.9). Catalysed by ectonucleotide pyrophosphatase/phosphodiesterase family member 1/3: 102800943, 102806139.
- Sucrose => D-Glucose + D-Fructose. Sucrose + H2O <=> D-Fructose + D-Glucose (R00801, EC 3.2.1.20). Catalysed by alpha-glucosidase: 100372667, 102801232; maltase-glucoamylase: 102809918; lysosomal alpha-glucosidase: 100366661, 100371743, 100372586, 102804585.
- D-Fructose => D-Fructose 6-phosphate. ATP + D-Fructose <=> ADP + D-Fructose 6-phosphate (R00760, EC 2.7.1.1). Catalysed by hexokinase: 100367443, 100376318, 102807062.
- beta-D-Glucoside => D-Glucose. beta-D-Glucoside + H2O <=> D-Glucose + ROH (R03527, EC 3.2.1.21). Catalysed by beta-glucosidase: 100375100, 100375243, 100375395, 102810079.

[Compounds on the reference map, across all species]
UDP-glucose; D-Glucose; D-Fructose 6-phosphate; Sucrose; D-Glucose 6-phosphate; D-Fructose; D-Glucose 1-phosphate; Cellobiose; Maltose; Isomaltose; Starch; Dextran; GDP-glucose; ADP-glucose; CDP-glucose; beta-D-Glucose 1-phosphate; alpha,alpha'-Trehalose 6-phosphate; Amylose; Dextrin; Cellulose; beta-D-Glucoside; 1,3-beta-D-Glucan; Cyclomaltodextrin; alpha,alpha-Trehalose; alpha-D-Glucose 1,6-bisphosphate; Levanbiose; Cellodextrin; Maltodextrin; Sucrose 6'-phosphate; Maltose 6'-phosphate; (2,1-beta-D-Fructosyl)n; 6-Phospho-beta-D-glucosyl-(1,4)-D-glucose; 3-Ketosucrose; Levan; 1-alpha-D-[(1->4)-alpha-D-Glucosyl](n-1)-alpha-D-glucopyranoside; Sucrose 6-phosphate; alpha-Maltose 1-phosphate

[Modules complete in this genome]
- Glycogen degradation, glycogen => glucose-6P (M00855)

[Related pathways]
- Glycolysis / Gluconeogenesis; Amino sugar and nucleotide sugar metabolism
